# Propanoate metabolism - Formosa bonchosmolovskayae
KEGG pathway fbh00640
Organism: Formosa bonchosmolovskayae (Prokaryotes > Bacteria > Bacteroidota > Formosa)
The steps and any description are KEGG's general ones. This genome's genes are matched to them by orthology.
Only part of this genome's gene assignments is listed here.
Class: Metabolism > Carbohydrate metabolism

Reactions:
Propanoyl-CoA <=> Propionyladenylate. Propionyladenylate + CoA <=> AMP + Propanoyl-CoA (R00926, EC 6.2.1.1). Catalysed by acetyl-CoA synthetase: acs (ACKC83_11515).
Propionyladenylate <=> Propanoate. ATP + Propanoate <=> Diphosphate + Propionyladenylate (R01354, EC 6.2.1.1). Catalysed by acetyl-CoA synthetase: acs.
Enzyme N6-(dihydrolipoyl)lysine => Enzyme N6-(lipoyl)lysine. Enzyme N6-(dihydrolipoyl)lysine + NAD+ <=> Enzyme N6-(lipoyl)lysine + NADH + H+ (R07618, EC 1.8.1.4). Catalysed by dihydrolipoyl dehydrogenase: lpdA (ACKC83_00285), lpdA (ACKC83_13685).
Acetyl-CoA => Malonyl-CoA. ATP + Acetyl-CoA + HCO3- <=> ADP + Orthophosphate + Malonyl-CoA (R00742, EC 6.4.1.2). Catalysed by acetyl-CoA carboxylase, biotin carboxylase subunit: accC (ACKC83_04590); acetyl-CoA carboxylase carboxyl transferase subunit beta: accD (ACKC83_07990).
Succinate <=> Succinyl-CoA. ATP + Succinate + CoA <=> ADP + Orthophosphate + Succinyl-CoA (R00405, EC 6.2.1.5). Catalysed by succinyl-CoA synthetase alpha subunit: sucD (ACKC83_14805); succinyl-CoA synthetase beta subunit: sucC (ACKC83_09365).
